Organism: Solimonas aquatica. Proteins placed by automatic annotation (unreviewed entries).

Member: cytochrome-c oxidase (EC 7.1.1.9). Genes: SAMN04488038_10198 (A0A1H8ZN07), SAMN04488038_102184 (A0A1H9BR97)
  4 Fe(II)-[cytochrome c] + O2 + 8 H(+)(in) = 4 Fe(III)-[cytochrome c] + 2 H2O + 4 H(+)(out) [RHEA:11436]
Other members. Genes: SAMN04488038_10195 (A0A1H8ZML3)

Pathway: oxidative phosphorylation (energy metabolism) in Solimonas aquatica.
